GMP biosynthesis via salvage pathway in Fructilactobacillus fructivorans

Class: Purine metabolism. Proteins placed by automatic annotation (unreviewed entries).

Sub-pathway: GMP from guanine
Step 1 of 1: hypoxanthine phosphoribosyltransferase (EC 2.4.2.8). Genes: LfDm3_1171 (A0A0C1LWS8)
  GMP + diphosphate = guanine + 5-phospho-alpha-D-ribose 1-diphosphate [RHEA:25424]
  IMP + diphosphate = hypoxanthine + 5-phospho-alpha-D-ribose 1-diphosphate [RHEA:17973]
